Riboflavin metabolism - Francisella frigiditurris
KEGG pathway frc00740
Organism: Francisella frigiditurris (Prokaryotes > Bacteria > other Gammaproteobacteria > Francisella)
Genes are placed on KEGG's reference pathway by orthology. The organism may not use every step.
Class: Metabolism > Metabolism of cofactors and vitamins

Riboflavin biosynthesis, plants and bacteria, GTP => riboflavin/FMN/FAD (module M00125, partly present)
1. GTP => 2,5-Diamino-6-(5-phospho-D-ribosylamino)pyrimidin-4(3H)-one. GTP + 4 H2O <=> Formate + 2,5-Diamino-6-(5-phospho-D-ribosylamino)pyrimidin-4(3H)-one + 2 Orthophosphate (R00425, EC 3.5.4.25). Catalysed by 3,4-dihydroxy 2-butanone 4-phosphate synthase / GTP cyclohydrolase II: ribB (KX01_407).
2. 2,5-Diamino-6-(5-phospho-D-ribosylamino)pyrimidin-4(3H)-one => 5-Amino-6-(5'-phosphoribosylamino)uracil. 2,5-Diamino-6-(5-phospho-D-ribosylamino)pyrimidin-4(3H)-one + H2O <=> 5-Amino-6-(5'-phosphoribosylamino)uracil + Ammonia (R03459, EC 3.5.4.26). Catalysed by diaminohydroxyphosphoribosylaminopyrimidine deaminase / 5-amino-6-(5-phosphoribosylamino)uracil reductase: ribD (KX01_409).
3. 5-Amino-6-(5'-phosphoribosylamino)uracil => 5-Amino-6-(5'-phospho-D-ribitylamino)uracil. 5-Amino-6-(5'-phospho-D-ribitylamino)uracil + NADP+ <=> 5-Amino-6-(5'-phosphoribosylamino)uracil + NADPH + H+ (R03458, EC 1.1.1.193). Catalysed by diaminohydroxyphosphoribosylaminopyrimidine deaminase / 5-amino-6-(5-phosphoribosylamino)uracil reductase: ribD.
4. 5-Amino-6-(5'-phospho-D-ribitylamino)uracil => 5-Amino-6-(1-D-ribitylamino)uracil. Reaction R07280. No gene is listed for this step.
5. New starting compound: D-Ribulose 5-phosphate => L-3,4-Dihydroxybutan-2-one 4-phosphate. D-Ribulose 5-phosphate <=> L-3,4-Dihydroxybutan-2-one 4-phosphate + Formate (R07281, EC 4.1.99.12). Catalysed by 3,4-dihydroxy 2-butanone 4-phosphate synthase / GTP cyclohydrolase II: ribB.
6. 5-Amino-6-(1-D-ribitylamino)uracil + L-3,4-Dihydroxybutan-2-one 4-phosphate => 6,7-Dimethyl-8-(D-ribityl)lumazine. 5-Amino-6-(1-D-ribitylamino)uracil + L-3,4-Dihydroxybutan-2-one 4-phosphate <=> 6,7-Dimethyl-8-(D-ribityl)lumazine + 2 H2O + Orthophosphate (R04457, EC 2.5.1.78). Catalysed by 6,7-dimethyl-8-ribityllumazine synthase: ribH (KX01_406).
7. 6,7-Dimethyl-8-(D-ribityl)lumazine => Riboflavin. 2 6,7-Dimethyl-8-(D-ribityl)lumazine <=> Riboflavin + 5-Amino-6-(1-D-ribitylamino)uracil (R00066, EC 2.5.1.9). Catalysed by riboflavin synthase: ribE (KX01_408).
8. Riboflavin => FMN. ATP + Riboflavin <=> ADP + FMN (R00549, EC 2.7.1.26). Catalysed by riboflavin kinase / FMN adenylyltransferase: ribF (KX01_19).
9. FMN => FAD. ATP + FMN <=> Diphosphate + FAD (R00161, EC 2.7.7.2). Catalysed by riboflavin kinase / FMN adenylyltransferase: ribF.

Further reactions
- FMN => Riboflavin. FMN + H2O <=> Riboflavin + Orthophosphate (R00548, EC 3.1.3.2). Catalysed by lysosomal acid phosphatase: KX01_389.
- Dimethylallyl phosphate + Reduced FMN => Prenylated FMNH2. Dimethylallyl phosphate + Reduced FMN <=> Prenylated FMNH2 + Orthophosphate (R11225, EC 2.5.1.129). Catalysed by flavin prenyltransferase: KX01_451.
- Prenol => Dimethylallyl phosphate. Prenol + ATP <=> Dimethylallyl phosphate + ADP (R12897, EC 2.7.1.-). Catalysed by hydroxyethylthiazole kinase: KX01_1690.
